Pathway: Bacterial secretion system - Clostridium caseinilyticum
KEGG pathway ccak03070
Organism: Clostridium caseinilyticum (Prokaryotes > Bacteria > Clostridia > Clostridium)
Derived from the reference map by orthology, which does not show that the pathway is active here.
Only part of this genome's gene assignments is listed here.
Class: Environmental Information Processing > Membrane transport

[Genes]
  secA (ACFLKC_00695): preprotein translocase subunit SecA [K03070; EC 7.4.2.8]
  secE (ACFLKC_16875): preprotein translocase subunit SecE [K03073]
  secF (ACFLKC_14440): preprotein translocase subunit SecF [K03074]
  secG (ACFLKC_01120): preprotein translocase subunit SecG [K03075]
  secY (ACFLKC_16705): preprotein translocase subunit SecY [K03076]
  ffh (ACFLKC_11010): signal recognition particle subunit SRP54 [K03106; EC 3.6.5.4]
  ftsY (ACFLKC_11020): fused signal recognition particle receptor [K03110]
  yajC (ACFLKC_14465): preprotein translocase subunit YajC [K03210]
